Tricarboxylic acid cycle in Clostridium isatidis

Class: Carbohydrate metabolism. Proteins placed by automatic annotation (unreviewed entries).

Other members. Genes: BEN51_00495 (A0A343J931)
